# Chromatin organisation > DNA methylation > RNA-directed DNA methylation (RdDM) pathway > non-canonical RdDM pathway > protein factor (NERD)

Organism: Oryza brachyantha
Source: MapMan bin assignment (PLAZA 5.0)

Genes assigned to this bin (3):
- LOC102713671 (zinc finger CCCH domain-containing protein 19-like)
- LOC102718454 (zinc finger CCCH domain-containing protein 19-like)
- OB03G10950

Identifier: 12.5.1.15.1
Parent bin: Chromatin organisation > DNA methylation > RNA-directed DNA methylation (RdDM) pathway > non-canonical RdDM pathway
